(S)-allantoin degradation in Streptomyces populi

Class: Nitrogen metabolism. Proteins placed by automatic annotation (unreviewed entries).

Sub-pathway: (S)-ureidoglycolate from allantoate (aminidohydrolase route)
Step 1 of 1: allantoicase (EC 3.5.3.4). Genes: alc (CW362_25225, A0A2I0SK49)
  allantoate + H2O = (S)-ureidoglycolate + urea [RHEA:11016]
